# Pbr006167.1 targets

Organism: Pyrus bretschneideri
Source: PlantRegMap
Method: promoter motif matches that lie in conserved elements or pass the FunTFBS conservation filter

Targets with a functional binding site (FunTFBS) (8):
Pbr022843.1, Pbr019162.1, Pbr030330.2, Pbr009906.1, Pbr006946.1, Pbr014141.1, Pbr034745.1, Pbr010367.1

Targets with a motif in a conserved element (30):
Pbr001409.1 Pbr004856.1 Pbr006557.1 Pbr006726.1 Pbr007261.1 Pbr007911.1 Pbr008330.1 Pbr010794.1 Pbr012315.1 Pbr013550.1 Pbr015328.1 Pbr015647.1 Pbr016537.1 Pbr018196.1 Pbr019365.1 Pbr020329.1 Pbr022697.1 Pbr023215.1 Pbr023836.1 Pbr028221.1 Pbr028226.1 Pbr029452.2 Pbr029755.1 Pbr032738.1 Pbr032767.1
Pbr035136.1 Pbr036232.1 Pbr037191.1 Pbr040181.1 Pbr042571.1
